Organism: Aspergillus caelatus. Proteins placed by automatic annotation (unreviewed entries).

Sub-pathway: L-glutamate 5-semialdehyde from L-glutamate
Step 2 of 2: glutamate-5-semialdehyde dehydrogenase (EC 1.2.1.41). Genes: BDV27DRAFT_133579 (A0A5N6ZTT4)
  L-glutamate 5-semialdehyde + phosphate + NADP(+) = L-glutamyl 5-phosphate + NADPH + H(+) [RHEA:19541]

Sub-pathway: L-glutamate 5-semialdehyde from L-ornithine
Step 1 of 1: ornithine aminotransferase (EC 2.6.1.13). Genes: BDV27DRAFT_160465 (A0A5N6ZZE3), BDV27DRAFT_171056 (A0A5N7AAR5)
  a 2-oxocarboxylate + L-ornithine = L-glutamate 5-semialdehyde + an L-alpha-amino acid [RHEA:13877]

Sub-pathway: L-proline from L-glutamate 5-semialdehyde
Step 1 of 1: pyrroline-5-carboxylate reductase (EC 1.5.1.2). Genes: BDV27DRAFT_160466 (A0A5N6ZVM9), BDV27DRAFT_166001 (A0A5N6ZYT5)
  L-proline + NADP(+) = (S)-1-pyrroline-5-carboxylate + NADPH + 2 H(+) [RHEA:14109]

Pathway: L-proline biosynthesis (amino-acid biosynthesis) in Aspergillus caelatus.
